Pathway: Pentose phosphate pathway - Sporothrix schenckii
KEGG pathway ssck00030
Organism: Sporothrix schenckii (Eukaryotes > Fungi > Ascomycetes > Sordariomycetes)
The steps and any description are KEGG's general ones. This genome's genes are matched to them by orthology.
Class: Metabolism > Carbohydrate metabolism

[Pentose phosphate pathway (Pentose phosphate cycle) (module M00004, complete in this genome)]
1. beta-D-Glucose 6-phosphate => D-Glucono-1,5-lactone 6-phosphate. beta-D-Glucose 6-phosphate + NADP+ <=> D-Glucono-1,5-lactone 6-phosphate + NADPH + H+ (R02736, EC 1.1.1.363, 1.1.1.49). Catalysed by glucose-6-phosphate 1-dehydrogenase: SPSK_08785. Alternatively: beta-D-Glucose 6-phosphate + NAD+ <=> D-Glucono-1,5-lactone 6-phosphate + NADH + H+ (R10907, EC 1.1.1.363). Catalysed by glucose-6-phosphate 1-dehydrogenase: SPSK_08785.
2. D-Glucono-1,5-lactone 6-phosphate => 6-Phospho-D-gluconate. D-Glucono-1,5-lactone 6-phosphate + H2O <=> 6-Phospho-D-gluconate (R02035, EC 3.1.1.31). Catalysed by 6-phosphogluconolactonase: SPSK_07876.
3. 6-Phospho-D-gluconate => D-Ribulose 5-phosphate. 6-Phospho-D-gluconate + NADP+ <=> D-Ribulose 5-phosphate + CO2 + NADPH + H+ (R01528, EC 1.1.1.44). Catalysed by 6-phosphogluconate dehydrogenase: SPSK_02374. Alternatively: 6-Phospho-D-gluconate + NAD+ <=> D-Ribulose 5-phosphate + CO2 + NADH + H+ (R10221, EC 1.1.1.343). Catalysed by 6-phosphogluconate dehydrogenase: SPSK_02374.
4. D-Ribulose 5-phosphate <=> D-Xylulose 5-phosphate (R01529, EC 5.1.3.1). Catalysed by ribulose-phosphate 3-epimerase: SPSK_00887.
5. From the product of step 3: D-Ribulose 5-phosphate <=> D-Ribose 5-phosphate. D-Ribose 5-phosphate <=> D-Ribulose 5-phosphate (R01056, EC 5.3.1.6). Catalysed by ribose 5-phosphate isomerase A: SPSK_07846; ribose 5-phosphate isomerase B: SPSK_08017.
6. D-Ribose 5-phosphate + D-Xylulose 5-phosphate <=> Sedoheptulose 7-phosphate + D-Glyceraldehyde 3-phosphate. Sedoheptulose 7-phosphate + D-Glyceraldehyde 3-phosphate <=> D-Ribose 5-phosphate + D-Xylulose 5-phosphate (R01641, EC 2.2.1.1). Catalysed by transketolase: SPSK_04927.
7. Sedoheptulose 7-phosphate + D-Glyceraldehyde 3-phosphate <=> D-Erythrose 4-phosphate + D-Fructose 6-phosphate (R08575, EC 2.2.1.2). Catalysed by transaldolase: SPSK_09195, SPSK_09361, SPSK_06378.
8. D-Erythrose 4-phosphate + D-Xylulose 5-phosphate <=> D-Fructose 6-phosphate + D-Glyceraldehyde 3-phosphate. D-Fructose 6-phosphate + D-Glyceraldehyde 3-phosphate <=> D-Erythrose 4-phosphate + D-Xylulose 5-phosphate (R01067, EC 2.2.1.1). Catalysed by transketolase: SPSK_04927.
9. D-Fructose 6-phosphate <=> alpha-D-Glucose 6-phosphate. alpha-D-Glucose 6-phosphate <=> D-Fructose 6-phosphate (R13199, EC 5.3.1.9). Catalysed by glucose-6-phosphate isomerase: SPSK_08908.
10. alpha-D-Glucose 6-phosphate <=> beta-D-Glucose 6-phosphate (R02739, EC 5.3.1.9). Catalysed by glucose-6-phosphate isomerase: SPSK_08908.

[Formaldehyde assimilation, ribulose monophosphate pathway (module M00345, partly present)]
1. D-Ribulose 5-phosphate + Formaldehyde <=> D-arabino-Hex-3-ulose 6-phosphate. Reaction R05338. No gene is listed for this step.
2. D-arabino-Hex-3-ulose 6-phosphate <=> D-Fructose 6-phosphate. Reaction R05339. No gene is listed for this step.
3. D-Fructose 6-phosphate => D-Fructose 1,6-bisphosphate. ATP + D-Fructose 6-phosphate <=> ADP + D-Fructose 1,6-bisphosphate (R00756, EC 2.7.1.11). Catalysed by 6-phosphofructokinase 1: SPSK_05960.
4. D-Fructose 1,6-bisphosphate <=> D-Glyceraldehyde 3-phosphate. D-Fructose 1,6-bisphosphate <=> Glycerone phosphate + D-Glyceraldehyde 3-phosphate (R01068, EC 4.1.2.13). Catalysed by fructose-bisphosphate aldolase, class II: SPSK_07851, SPSK_05365, SPSK_06486.

[Further reactions]
  D-Ribose 5-phosphate <=> 5-Phospho-alpha-D-ribose 1-diphosphate. ATP + D-Ribose 5-phosphate <=> AMP + 5-Phospho-alpha-D-ribose 1-diphosphate (R01049, EC 2.7.6.1). Catalysed by ribose-phosphate pyrophosphokinase: SPSK_09028, SPSK_01711, SPSK_04303.
  D-Xylulose 5-phosphate => D-Glyceraldehyde 3-phosphate. D-Xylulose 5-phosphate + Orthophosphate <=> Acetyl phosphate + D-Glyceraldehyde 3-phosphate + H2O (R01621, EC 4.1.2.9). Catalysed by xylulose-5-phosphate/fructose-6-phosphate phosphoketolase: SPSK_00433.
  D-Fructose 1,6-bisphosphate => D-Fructose 6-phosphate. D-Fructose 1,6-bisphosphate + H2O <=> D-Fructose 6-phosphate + Orthophosphate (R00762, EC 3.1.3.11). Catalysed by fructose-1,6-bisphosphatase I: SPSK_04368.
  alpha-D-Glucose 6-phosphate <=> beta-D-Fructose 6-phosphate (R02740, EC 5.3.1.9). Catalysed by glucose-6-phosphate isomerase: SPSK_08908.
  D-Gluconic acid => 6-Phospho-D-gluconate. ATP + D-Gluconic acid <=> ADP + 6-Phospho-D-gluconate (R01737, EC 2.7.1.12). Catalysed by gluconokinase: SPSK_09770.
  D-Glucono-1,5-lactone => D-Gluconic acid. D-Glucono-1,5-lactone + H2O <=> D-Gluconic acid (R01519, EC 3.1.1.17). Catalysed by gluconolactonase: SPSK_05251, SPSK_07487, SPSK_07725.
  D-Ribose <=> D-Ribose 5-phosphate. ATP + D-Ribose <=> ADP + D-Ribose 5-phosphate (R01051, EC 2.7.1.15). Catalysed by ribokinase: SPSK_09491, SPSK_07707.
  alpha-D-Ribose 1-phosphate <=> D-Ribose 5-phosphate (R01057, EC 5.4.2.2). Catalysed by phosphoglucomutase: SPSK_08927.
  Deoxyribose <=> 2-Deoxy-D-ribose 5-phosphate. 2-Deoxy-D-ribose 5-phosphate + ADP <=> Deoxyribose + ATP (R02750, EC 2.7.1.15). Catalysed by ribokinase: SPSK_09491, SPSK_07707.

[Modules complete in this genome]
  Pentose phosphate pathway (Pentose phosphate cycle) (M00004)
  PRPP biosynthesis, ribose-5P => PRPP (M00005)
  Pentose phosphate pathway, oxidative phase, glucose-6P => ribulose-5P (M00006)
  Pentose phosphate pathway, non-oxidative phase, fructose-6P => ribose-5P (M00007)
